A KEGG organism pathway
Organism: Paraburkholderia edwinii (Prokaryotes > Bacteria > Betaproteobacteria > Paraburkholderia)
Derived from the reference map by orthology, which does not show that the pathway is active here.

Reaction sequence 1
Step 1: Acetyl-CoA <=> Acetyl phosphate. Acetyl-CoA + Orthophosphate <=> CoA + Acetyl phosphate (R00230, EC 2.3.1.8). Catalysed by phosphate acetyltransferase: pta (KZJ38_11940), KZJ38_31390.
Step 2: Acetyl phosphate <=> Acetate. ATP + Acetate <=> ADP + Acetyl phosphate (R00315, EC 2.7.2.1). Catalysed by acetate kinase: KZJ38_31395.

Further reactions
* L-Cysteate => Taurine. L-Cysteate <=> Taurine + CO2 (R01682, EC 4.1.1.15). Catalysed by glutamate decarboxylase: KZJ38_31375.
* Sulfoacetaldehyde => Acetyl phosphate + Sulfite. Sulfoacetaldehyde + Orthophosphate <=> Acetyl phosphate + Sulfite (R05651, EC 2.3.3.15). Catalysed by sulfoacetaldehyde acetyltransferase: xsc (KZJ38_11945).
* Sulfoacetate => Sulfoacetyl-CoA. Sulfoacetate + CoA + ATP <=> Sulfoacetyl-CoA + AMP + Diphosphate (R13030, EC 6.2.1.-). Catalysed by sulfoacetate-CoA ligase: KZJ38_11910.
* Sulfoacetyl-CoA => Sulfoacetaldehyde. Sulfoacetaldehyde + CoA + NADP+ <=> Sulfoacetyl-CoA + NADPH + H+ (R09557, EC 1.2.1.81). Catalysed by sulfoacetaldehyde dehydrogenase: KZJ38_11905.
* L-Glutamate => 2-Oxoglutarate. L-Glutamate + NAD+ + H2O <=> 2-Oxoglutarate + Ammonia + NADH + H+ (R00243, EC 1.4.1.2). Catalysed by glutamate dehydrogenase: KZJ38_35200.
* Taurine => Sulfoacetaldehyde. Taurine + H2O + 2 Ferricytochrome c <=> Sulfoacetaldehyde + Ammonia + 2 Ferrocytochrome c + 2 H+ (R01685, EC 1.4.2.-). Catalysed by taurine dehydrogenase small subunit: KZJ38_11105; taurine dehydrogenase large subunit: KZJ38_11110.
* Taurine => 5-L-Glutamyl-taurine. (5-L-Glutamyl)-peptide + Taurine <=> Peptide + 5-L-Glutamyl-taurine (R01687, EC 2.3.2.2). Catalysed by gamma-glutamyltranspeptidase / glutathione hydrolase: KZJ38_02640, KZJ38_02695, ggt (KZJ38_29880).
* 3-Sulfino-L-alanine => Hypotaurine. 3-Sulfino-L-alanine <=> Hypotaurine + CO2 (R02466, EC 4.1.1.15). Catalysed by glutamate decarboxylase: KZJ38_31375.

Compounds on the reference map, across all species
Pyruvate; Acetyl-CoA; L-Glutamate; 2-Oxoglutarate; Acetate; L-Alanine; Acetaldehyde; Sulfite; L-Cysteine; Acetyl phosphate; Taurine; L-Cysteate; Hypotaurine; Sulfoacetaldehyde; 3-Sulfino-L-alanine; Cysteamine; Taurocyamine; N-Phosphotaurocyamine; Taurocholate; 2-Hydroxyethanesulfonate; 5-L-Glutamyl-taurine; Aminoacetaldehyde; Sulfoacetate; Sulfoacetyl-CoA

This pathway is Taurine and hypotaurine metabolism - Paraburkholderia edwinii.
KEGG pathway pew00430
Class: Metabolism > Metabolism of other amino acids

Modules complete in this genome
* Phosphate acetyltransferase-acetate kinase pathway, acetyl-CoA => acetate (M00579)

Related pathways
* Cysteine and methionine metabolism; Cyanoamino acid metabolism; Glutathione metabolism; Pyruvate metabolism; Sulfur metabolism
